# ABC transporters - Mangrovimonas cancribranchiae
KEGG pathway mcaa02010
Organism: Mangrovimonas cancribranchiae (Prokaryotes > Bacteria > Bacteroidota > Mangrovimonas)
Genes are placed on KEGG's reference pathway by orthology. The organism may not use every step.
Only part of this genome's gene assignments is listed here.
Class: Environmental Information Processing > Membrane transport

Interactions and regulation (reference wiring, genes placed by orthology)
- Key: -> activation, -| inhibition, => induced expression, =| repressed expression, --- binding, -+- dissociation, ..> indirect effect, -/- lost interaction, ... state change.
- Lipopolysaccharide is linked to lptB (relation type not given)
- Phospholipid is linked to the complex of R3L15_03105 [mlaF] + R3L15_04215 [mlaE] (relation type not given)

Genes
- R3L15_03105: ATP-binding cassette domain-containing protein [K02065]
- R3L15_04215: ABC transporter permease [K02066]
- lptB (R3L15_03940): lipopolysaccharide export system ATP-binding protein [K06861; EC 7.5.2.5]
